Organism: Zea mays
Source: MapMan bin assignment (PLAZA 5.0)

Genes assigned to this bin (2):
- LOC100193467 (uncharacterized LOC100193467)
- LOC100273931 (carbamoyl-phosphate synthase small chain)

MapMan bin: Amino acid metabolism > biosynthesis > glutamate family > glutamate-derived amino acids > arginine > carbamoyl phosphate synthetase heterodimer > small subunit
Identifier: 4.1.1.1.2.1.2
Parent bin: Amino acid metabolism > biosynthesis > glutamate family > glutamate-derived amino acids > arginine > carbamoyl phosphate synthetase heterodimer
